Heme O biosynthesis in Nocardioides immobilis

Class: Porphyrin-containing compound metabolism. Proteins placed by automatic annotation (unreviewed entries).

Sub-pathway: heme O from protoheme
Step 1 of 1: heme o synthase (EC 2.5.1.141). Genes: ctaB (D0Z08_18670, A0A417XZ28)
  heme b + (2E,6E)-farnesyl diphosphate + H2O = Fe(II)-heme o + diphosphate [RHEA:28070]
